# Cell cycle organisation > mitosis and meiosis > meiotic recombination > meiotic crossover > class I interference-sensitive crossover pathway > MSH4-MSH5 Holliday junction stabilizing heterodimer > component MSH4

Organism: Lonicera japonica
Source: MapMan bin assignment (PLAZA 5.0)

Genes assigned to this bin (1):
- Lj2A221T32

Identifier: 13.3.5.5.1.2.1
Parent bin: Cell cycle organisation > mitosis and meiosis > meiotic recombination > meiotic crossover > class I interference-sensitive crossover pathway > MSH4-MSH5 Holliday junction stabilizing heterodimer
